Pyrroloquinoline quinone biosynthesis in Billgrantia montanilacus

Class: Cofactor biosynthesis. Proteins placed by automatic annotation (unreviewed entries).

Member: pyrroloquinoline-quinone synthase (EC 1.3.3.11). Genes: pqqC (DU505_21665, A0A368TN26), pqqC (DU505_00710, A0A368U3D0)
  6-(2-amino-2-carboxyethyl)-7,8-dioxo-1,2,3,4,7,8-hexahydroquinoline-2,4-dicarboxylate + 3 O2 = pyrroloquinoline quinone + 2 H2O2 + 2 H2O + H(+) [RHEA:10692]
Member: PqqA peptide cyclase (EC 1.21.98.4). Genes: pqqE (DU505_21655, A0A368TNI6), pqqE (DU505_00845, A0A368U3E9), pqqE (DU505_00720, A0A368U696)
  [PQQ precursor protein] + S-adenosyl-L-methionine = E-Y cross-linked-[PQQ precursor protein] + 5'-deoxyadenosine + L-methionine + H(+) [RHEA:56836]
Other members. Genes: pqqA (DU505_21675, A0A368TNF6), pqqB (DU505_21670, A0A368TNL1), pqqD (DU505_21660, A0A368TSF4), pqqB (DU505_00705, A0A368U3A2), pqqD (DU505_00840, A0A368U3B9), pqqD (DU505_00715, A0A368U480), pqqA (DU505_00700, A0A368U499), pqqA (DU505_00835, A0A368U651)
